One subsystem of EMBL GEMs Desulfovibrio ferrireducens DSM 16995, a genome-scale metabolic model of Desulfovibrio ferrireducens DSM 16995: 7 reactions and 5 genes.
The model file names no subsystems; reactions are grouped by the subsystem or pathway that their identifiers have in BiGG, VMH, KEGG or MetaCyc, so a group may be only a fragment of its pathway.

1. Oxoglutarate dehydrogenase (dihydrolipoamide S-succinyltransferase), EC 2.3.1.61
   Coenzyme A + S Succinyldihydrolipoamide -> Succinyl-CoA + Dihydrolipoamide  (cytosol)

2. Citrate synthase, EC 2.3.3.3
   Acetyl-CoA + H2O + Oxaloacetate -> Citrate + Coenzyme A + H+  (cytosol)
   Genes: WP_092160202.1

3. Aconitase, EC 4.2.1.3
   Citrate <-> Isocitrate  (cytosol)
   Genes: WP_092157563.1

4. Aconitase (half-reaction B, Isocitrate hydro-lyase), EC 4.2.1.3
   Cis-Aconitate + H2O <-> Isocitrate  (cytosol)
   Genes: WP_092157563.1

5. Isocitrate dehydrogenase (NADP), EC 1.1.1.42
   Isocitrate + Nicotinamide adenine dinucleotide phosphate <-> 2-Oxoglutarate + CO2 + Nicotinamide adenine dinucleotide phosphate - reduced  (cytosol)
   Genes: WP_092159770.1

6. Aconitase (half-reaction A, Citrate hydro-lyase), EC 4.2.1.3
   Citrate <-> Cis-Aconitate + H2O  (cytosol)
   Genes: WP_092157563.1

7. Fumarase, EC 4.2.1.2
   Fumarate + H2O <-> L-Malate  (cytosol)
   Genes: WP_092160310.1 and WP_092160414.1

Subsystem: Citric Acid Cycle